L-lysine degradation via saccharopine pathway in Candidatus Erwinia dacicola

Class: Amino-acid degradation. Proteins placed by automatic annotation (unreviewed entries).

Sub-pathway: glutaryl-CoA from L-lysine
Step 6 of 6: dihydrolipoyllysine-residue succinyltransferase (EC 2.3.1.61). Genes: sucB (ACZ87_00750, A0A1E7Z4Z7)
  N(6)-[(R)-dihydrolipoyl]-L-lysyl-[protein] + succinyl-CoA = N(6)-[(R)-S(8)-succinyldihydrolipoyl]-L-lysyl-[protein] + CoA [RHEA:15213]
